Organism: Streptomyces liliifuscus. Proteins placed by automatic annotation (unreviewed entries).

Member: tRNA (guanine(46)-N(7))-methyltransferase (EC 2.1.1.33). Genes: trmB (JEQ17_22050, A0A7T7RHJ0)
  guanosine(46) in tRNA + S-adenosyl-L-methionine = N(7)-methylguanosine(46) in tRNA + S-adenosyl-L-homocysteine [RHEA:42708]

Pathway: N(7)-methylguanine-tRNA biosynthesis (trna modification) in Streptomyces liliifuscus.
